# Aminoacyl-tRNA biosynthesis - Salinirubellus salinus
KEGG pathway ssai00970
Organism: Salinirubellus salinus (Prokaryotes > Archaea > Methanobacteriota > Salinirubellus)
Derived from the reference map by orthology, which does not show that the pathway is active here.
Class: Genetic Information Processing > Translation

[Reactions]
* L-Asparaginyl-tRNA(Asn) => L-Aspartyl-tRNA(Asn). L-Asparaginyl-tRNA(Asn) + L-Glutamate + Orthophosphate + ADP <=> L-Aspartyl-tRNA(Asn) + L-Glutamine + ATP + H2O (R04212, EC 6.3.5.6). Catalysed by aspartyl-tRNA(Asn)/glutamyl-tRNA(Gln) amidotransferase subunit A: gatA (N0B31_04665), N0B31_20350; aspartyl-tRNA(Asn)/glutamyl-tRNA(Gln) amidotransferase subunit B: gatB (N0B31_02120); aspartyl-tRNA(Asn)/glutamyl-tRNA(Gln) amidotransferase subunit C: gatC (N0B31_04660).
* Glutaminyl-tRNA => L-Glutamyl-tRNA(Gln). Glutaminyl-tRNA + L-Glutamate + Orthophosphate + ADP <=> L-Glutamyl-tRNA(Gln) + L-Glutamine + ATP + H2O (R03905, EC 6.3.5.7). Catalysed by aspartyl-tRNA(Asn)/glutamyl-tRNA(Gln) amidotransferase subunit A: gatA, N0B31_20350; aspartyl-tRNA(Asn)/glutamyl-tRNA(Gln) amidotransferase subunit B: gatB; aspartyl-tRNA(Asn)/glutamyl-tRNA(Gln) amidotransferase subunit C: gatC.
* L-Glutamate => L-Glutamyl-tRNA(Glu). tRNA(Glu) + L-Glutamate + ATP <=> L-Glutamyl-tRNA(Glu) + Diphosphate + AMP (R05578, EC 6.1.1.17). Catalysed by glutamyl-tRNA synthetase: N0B31_06015.

[Other genes on the map]
* N0B31_02840: tRNA-Ala [K14218]
* N0B31_13910: tRNA-Ala [K14218]
* N0B31_16090: tRNA-Ala [K14218]
* N0B31_03775: tRNA-Arg [K14219]
* N0B31_08840: tRNA-Arg [K14219]
* N0B31_17180: tRNA-Arg [K14219]
* N0B31_17765: tRNA-Arg [K14219]
* N0B31_18620: tRNA-Arg [K14219]
* N0B31_17145: tRNA-Asn [K14220]
* N0B31_19015: tRNA-Asp [K14221]
* N0B31_16185: tRNA-Cys [K14222]
* N0B31_03540: tRNA-Gln [K14223]
* N0B31_15020: tRNA-Gln [K14223]
* N0B31_08240: tRNA-Glu [K14224]
* N0B31_09590: tRNA-Glu [K14224]
* N0B31_08885: tRNA-Gly [K14225]
* N0B31_10460: tRNA-Gly [K14225]
* N0B31_10565: tRNA-Gly [K14225]
* N0B31_09340: tRNA-His [K14226]
* N0B31_00780: tRNA-Ile [K14227]
* N0B31_05980: tRNA-Leu [K14228]
* N0B31_06145: tRNA-Leu [K14228]
* N0B31_07515: tRNA-Leu [K14228]
* N0B31_07725: tRNA-Leu [K14228]
* N0B31_11775: tRNA-Leu [K14228]
* N0B31_05405: tRNA-Lys [K14229]
* N0B31_16140: tRNA-Lys [K14229]
* N0B31_10050: tRNA-Met [K14230]
* N0B31_12650: tRNA-Met [K14230]
* N0B31_17120: tRNA-Ile [K14230]
* N0B31_13595: tRNA-Phe [K14231]
* N0B31_09310: tRNA-Pro [K14232]
* N0B31_11545: tRNA-Pro [K14232]
* N0B31_17945: tRNA-Pro [K14232]
* N0B31_00380: tRNA-Ser [K14233]
* N0B31_06170: tRNA-Ser [K14233]
* N0B31_07150: tRNA-Ser [K14233]
* N0B31_14290: tRNA-Ser [K14233]
* N0B31_18575: tRNA-Ser [K14233]
* N0B31_21510: tRNA-Ser [K14233]
* N0B31_02245: tRNA-Thr [K14234]
* N0B31_07240: tRNA-Thr [K14234]
* N0B31_10600: tRNA-Thr [K14234]
* N0B31_05440: tRNA-Trp [K14235]
* N0B31_15860: tRNA-Tyr [K14236]
* N0B31_07900: tRNA-Val [K14237]
* N0B31_13055: tRNA-Val [K14237]
* N0B31_17465: tRNA-Val [K14237]
